Pathway: Nitrotoluene degradation - Rhodoferax aquaticus
KEGG pathway rhg00633
Organism: Rhodoferax aquaticus (Prokaryotes > Bacteria > Betaproteobacteria > Rhodoferax)
Projected from a reference pathway through KEGG orthologs, so not all of it need apply to this organism.
Class: Metabolism > Xenobiotics biodegradation and metabolism

Reactions:
Trinitrotoluene => 4-Hydroxylamino-2,6-dinitrotoluene. Trinitrotoluene + 2 NADPH + 2 H+ <=> 4-Hydroxylamino-2,6-dinitrotoluene + 2 NADP+ + H2O (R08014, EC 1.-.-.-). Catalysed by N-ethylmaleimide reductase: EXZ61_13175.
Trinitrotoluene => 4-Hydroxylamino-2,6-dinitrotoluene. Trinitrotoluene + 2 NADH + 2 H+ <=> 4-Hydroxylamino-2,6-dinitrotoluene + 2 NAD+ + H2O (R08017, EC 1.-.-.-). Catalysed by N-ethylmaleimide reductase: EXZ61_13175.
Trinitrotoluene => 2-Hydroxylamino-4,6-dinitrotoluene. Trinitrotoluene + 2 NADH + 2 H+ <=> 2-Hydroxylamino-4,6-dinitrotoluene + 2 NAD+ + H2O (R08042, EC 1.-.-.-). Catalysed by N-ethylmaleimide reductase: EXZ61_13175.
